Pathway: Histidine metabolism - Myxococcus virescens
KEGG pathway mvh00340
Organism: Myxococcus virescens (Prokaryotes > Bacteria > Myxococcota > Myxococcus)
The steps and any description are KEGG's general ones. This genome's genes are matched to them by orthology.
Only part of this genome's gene assignments is listed here.
Class: Metabolism > Amino acid metabolism

## Histidine biosynthesis, PRPP => histidine (module M00026, complete in this genome)
(1) 5-Phospho-alpha-D-ribose 1-diphosphate <=> 1-(5-Phospho-D-ribosyl)-ATP. 1-(5-Phospho-D-ribosyl)-ATP + Diphosphate <=> ATP + 5-Phospho-alpha-D-ribose 1-diphosphate (R01071, EC 2.4.2.17). Catalysed by ATP phosphoribosyltransferase: hisG (ACN6A1_15415).
(2) 1-(5-Phospho-D-ribosyl)-ATP => Phosphoribosyl-AMP. 1-(5-Phospho-D-ribosyl)-ATP + H2O <=> Phosphoribosyl-AMP + Diphosphate (R04035, EC 3.6.1.31). Catalysed by phosphoribosyl-AMP cyclohydrolase / phosphoribosyl-ATP pyrophosphohydrolase: hisIE (ACN6A1_15455).
(3) Phosphoribosyl-AMP => 5-(5-Phospho-D-ribosylaminoformimino)-1-(5-phosphoribosyl)-imidazole-4-carboxamide. Phosphoribosyl-AMP + H2O <=> 5-(5-Phospho-D-ribosylaminoformimino)-1-(5-phosphoribosyl)-imidazole-4-carboxamide (R04037, EC 3.5.4.19). Catalysed by phosphoribosyl-AMP cyclohydrolase / phosphoribosyl-ATP pyrophosphohydrolase: hisIE.
(4) 5-(5-Phospho-D-ribosylaminoformimino)-1-(5-phosphoribosyl)-imidazole-4-carboxamide => N-(5'-Phospho-D-1'-ribulosylformimino)-5-amino-1-(5''-phospho-D-ribosyl)-4-imidazolecarboxamide. Reaction R04640.
(5) N-(5'-Phospho-D-1'-ribulosylformimino)-5-amino-1-(5''-phospho-D-ribosyl)-4-imidazolecarboxamide => D-erythro-1-(Imidazol-4-yl)glycerol 3-phosphate. N-(5'-Phospho-D-1'-ribulosylformimino)-5-amino-1-(5''-phospho-D-ribosyl)-4-imidazolecarboxamide + L-Glutamine <=> D-erythro-1-(Imidazol-4-yl)glycerol 3-phosphate + 1-(5'-Phosphoribosyl)-5-amino-4-imidazolecarboxamide + L-Glutamate (R04558, EC 4.3.2.10). Catalysed by imidazole glycerol-phosphate synthase subunit HisF: hisF (ACN6A1_15445); imidazole glycerol-phosphate synthase subunit HisH: hisH (ACN6A1_15430).
(6) D-erythro-1-(Imidazol-4-yl)glycerol 3-phosphate => 3-(Imidazol-4-yl)-2-oxopropyl phosphate. Reaction R03457.
(7) 3-(Imidazol-4-yl)-2-oxopropyl phosphate <=> L-Histidinol phosphate. Reaction R03243.
(8) L-Histidinol phosphate => L-Histidinol. L-Histidinol phosphate + H2O <=> L-Histidinol + Orthophosphate (R03013, EC 3.1.3.15). Catalysed by histidinol-phosphatase: hisN (ACN6A1_15450).
(9) L-Histidinol => L-Histidinal. L-Histidinol + NAD+ <=> L-Histidinal + NADH + H+ (R03012, EC 1.1.1.23). Catalysed by histidinol dehydrogenase: hisD (ACN6A1_15420).
(10) L-Histidinal => L-Histidine. L-Histidinal + H2O + NAD+ <=> L-Histidine + NADH + H+ (R01163, EC 1.1.1.23). Catalysed by histidinol dehydrogenase: hisD.

## Histidine degradation, histidine => N-formiminoglutamate => glutamate (module M00045, partly present)
(1) L-Histidine => Urocanate. L-Histidine <=> Urocanate + Ammonia (R01168, EC 4.3.1.3). Catalysed by histidine ammonia-lyase: hutH (ACN6A1_19095).
(2) Urocanate => 4-Imidazolone-5-propanoate. 4-Imidazolone-5-propanoate <=> Urocanate + H2O (R02914, EC 4.2.1.49). Catalysed by urocanate hydratase: hutU (ACN6A1_14825).
(3) 4-Imidazolone-5-propanoate => N-Formimino-L-glutamate. 4-Imidazolone-5-propanoate + H2O <=> N-Formimino-L-glutamate (R02288, EC 3.5.2.7). Catalysed by imidazolonepropionase: hutI (ACN6A1_14815).
(4) N-Formimino-L-glutamate => N-Formyl-L-glutamate. Reaction R02286.
(5) N-Formyl-L-glutamate => L-Glutamate. Reaction R00525.

## Further reactions
* L-Histidine => Hercynine. L-Histidine + 3 S-Adenosyl-L-methionine + H+ <=> Hercynine + 3 S-Adenosyl-L-homocysteine (R01169, EC 2.1.1.44). Catalysed by L-histidine Nalpha-methyltransferase: egtD (ACN6A1_36800).
* gamma-L-Glutamyl-L-cysteine + Hercynine => gamma-L-Glutamyl-S-(hercyn-2-yl)-L-cysteine S-oxide. Hercynine + gamma-L-Glutamyl-L-cysteine + Oxygen <=> gamma-L-Glutamyl-S-(hercyn-2-yl)-L-cysteine S-oxide + H2O (R11013, EC 1.14.99.50). Catalysed by gamma-glutamyl hercynylcysteine S-oxide synthase: egtB (ACN6A1_36805).
* Imidazole-4-acetaldehyde => Imidazole-4-acetate. Imidazole-4-acetaldehyde + NAD+ + H2O <=> Imidazole-4-acetate + NADH + H+ (R04065, EC 1.2.1.3). Catalysed by aldehyde dehydrogenase (NAD+): ACN6A1_01715, ACN6A1_33585, ACN6A1_33590.

## Modules complete in this genome
* Histidine biosynthesis, PRPP => histidine (M00026)
